# Polyketide sugar unit biosynthesis - Acetoanaerobium noterae
KEGG pathway anot00523
Organism: Acetoanaerobium noterae (Prokaryotes > Bacteria > Clostridia > Acetoanaerobium)
Projected from a reference pathway through KEGG orthologs, so not all of it need apply to this organism.
Only part of this genome's gene assignments is listed here.
Class: Metabolism > Metabolism of terpenoids and polyketides

## Reactions
  dTDP-glucose => dTDP-4-oxo-6-deoxy-D-glucose. dTDP-glucose <=> dTDP-4-oxo-6-deoxy-D-glucose + H2O (R06513, EC 4.2.1.46). Catalysed by dTDP-glucose 4,6-dehydratase: rfbB (ANDSL2_04010).
